CTP biosynthesis via de novo pathway in Metamycoplasma alkalescens 14918

Class: Pyrimidine metabolism. Proteins placed by automatic annotation (unreviewed entries).

Sub-pathway: UDP from UMP (UMPK route)
Step 1 of 1: UMP kinase (EC 2.7.4.22). Genes: pyrH (MALK_4170, N9SQU6)
  UMP + ATP = UDP + ADP [RHEA:24400]
